Butanoate metabolism - Urechidicola croceus
KEGG pathway lul00650
Organism: Urechidicola croceus (Prokaryotes > Bacteria > Bacteroidota > Urechidicola)
Projected from a reference pathway through KEGG orthologs, so not all of it need apply to this organism.
Only part of this genome's gene assignments is listed here.
Class: Metabolism > Carbohydrate metabolism

## Reactions
Acetyl-CoA <=> Acetoacetyl-CoA. 2 Acetyl-CoA <=> CoA + Acetoacetyl-CoA (R00238, EC 2.3.1.9). Catalysed by acetyl-CoA C-acetyltransferase: LPB138_04980.
(S)-3-Hydroxy-3-methylglutaryl-CoA => Acetoacetate + Acetyl-CoA. (S)-3-Hydroxy-3-methylglutaryl-CoA <=> Acetyl-CoA + Acetoacetate (R01360, EC 4.1.3.4). Catalysed by hydroxymethylglutaryl-CoA lyase: LPB138_02555.
Succinate <=> Fumarate. Quinone + Succinate <=> Hydroquinone + Fumarate (R02164, EC 1.3.5.1). Catalysed by succinate dehydrogenase flavoprotein subunit: sdhA (LPB138_11985).
Pyruvate => (S)-2-Acetolactate. (S)-2-Acetolactate + CO2 <=> 2 Pyruvate (R00226, EC 2.2.1.6). Catalysed by acetolactate synthase I/III small subunit: LPB138_13340.
Crotonoyl-CoA <=> (S)-3-Hydroxybutanoyl-CoA. (S)-3-Hydroxybutanoyl-CoA <=> Crotonoyl-CoA + H2O (R03026, EC 4.2.1.150). Catalysed by short-chain-enoyl-CoA hydratase: LPB138_09540.
(S)-3-Hydroxybutanoyl-CoA <=> Acetoacetyl-CoA. (S)-3-Hydroxybutanoyl-CoA + NADP+ <=> Acetoacetyl-CoA + NADPH + H+ (R01976, EC 1.1.1.157). Catalysed by 3-hydroxybutyryl-CoA dehydrogenase: LPB138_01670.
